Riboflavin metabolism in Leptolyngbya valderiana BDU 20041
Subsystem of EMBL GEMs Leptolyngbya valderiana BDU 20041, a genome-scale metabolic model of Leptolyngbya valderiana BDU 20041. It holds 3 reactions and 3 genes.
The model file names no subsystems; reactions are grouped by the subsystem or pathway that their identifiers have in BiGG, VMH, KEGG or MetaCyc, so a group may be only a fragment of its pathway.

reaction | equation | compartment | EC | gene rule | PMID
ACP1 FMN | FMN + H2O -> Phosphate + Riboflavin | cytosol | 3.1.3.2 | WP_017663049.1 | -
GTP cyclohydrolase II | GTP + 3 H2O -> Formate + 2 H+ + Diphosphate + 2 5 Diamino 6 hydroxy 4 5 phosphoribosylamino pyrimidine | cytosol | - | WP_063715231.1 | -
Diaminohydroxyphosphoribosylaminopyrimidine deaminase | H+ + H2O + 2 5 Diamino 6 hydroxy 4 5 phosphoribosylamino pyrimidine -> 5-Amino-6-(5'-phosphoribosylamino)uracil + Ammonium | cytosol | - | WP_082901945.1 | -